Pathway: Fatty acid degradation - Rickettsia rhipicephali
KEGG pathway rre00071
Organism: Rickettsia rhipicephali (Prokaryotes > Bacteria > Alphaproteobacteria > Rickettsia)
Genes are placed on KEGG's reference pathway by orthology. The organism may not use every step.
Class: Metabolism > Lipid metabolism

[Reactions]
* Acyl-carrier protein + Long-chain fatty acid <=> Long-chain acyl-[acyl-carrier protein]. ATP + Long-chain fatty acid + Acyl-carrier protein <=> AMP + Diphosphate + Long-chain acyl-[acyl-carrier protein] (R01406, EC 6.2.1.20). Catalysed by acyl-[acyl-carrier-protein]-phospholipid O-acyltransferase / long-chain-fatty-acid--[acyl-carrier-protein] ligase: MCC_05930.
